Protein lipoylation via endogenous pathway in Sphingomonas xanthus

Class: Protein modification. Proteins placed by automatic annotation (unreviewed entries).

Sub-pathway: protein N(6)-(lipoyl)lysine from octanoyl-[acyl-carrier-protein]
Step 1 of 2: lipoyl(octanoyl) transferase (EC 2.3.1.181). Genes: lipB (FMM02_09380, A0A516IT92)
  octanoyl-[ACP] + L-lysyl-[protein] = N(6)-octanoyl-L-lysyl-[protein] + holo-[ACP] + H(+) [RHEA:17665]
Step 2 of 2: lipoyl synthase (EC 2.8.1.8). Genes: lipA (FMM02_00620, A0A516INU6)
  [[Fe-S] cluster scaffold protein carrying a second [4Fe-4S](2+) cluster] + N(6)-octanoyl-L-lysyl-[protein] + 2 oxidized [2Fe-2S]-[ferredoxin] + 2 S-adenosyl-L-methionine + 4 H(+) = [[Fe-S] cluster scaffold protein] + N(6)-[(R)-dihydrolipoyl]-L-lysyl-[protein] + 4 Fe(3+) + 2 hydrogen sulfide + 2 5'-deoxyadenosine + 2 L-methionine + 2 reduced [2Fe-2S]-[ferredoxin] [RHEA:16585]
